A KEGG organism pathway
Organism: Candidatus Annandia adelgestsuga (Prokaryotes > Bacteria > Enterobacteria > Annandia)
Genes are placed on KEGG's reference pathway by orthology. The organism may not use every step.
Only part of this genome's gene assignments is listed here.

Reactions
* Enzyme N6-(dihydrolipoyl)lysine <=> Enzyme N6-(lipoyl)lysine. Enzyme N6-(dihydrolipoyl)lysine + NAD+ <=> Enzyme N6-(lipoyl)lysine + NADH + H+ (R07618, EC 1.8.1.4). Catalysed by dihydrolipoyl dehydrogenase: lpdA (C3B56_00053).
* Succinyl-CoA <=> Succinate. ATP + Succinate + CoA <=> ADP + Orthophosphate + Succinyl-CoA (R00405, EC 6.2.1.5). Catalysed by succinyl-CoA synthetase alpha subunit: sucD (C3B56_00008); succinyl-CoA synthetase beta subunit: sucC (C3B56_00007).
* Pyruvate + Thiamin diphosphate => 2-(alpha-Hydroxyethyl)thiamine diphosphate. Pyruvate + Thiamin diphosphate <=> 2-(alpha-Hydroxyethyl)thiamine diphosphate + CO2 (R00014, EC 1.2.4.1). Catalysed by pyruvate dehydrogenase E1 component: aceE (C3B56_00051).
* 2-(alpha-Hydroxyethyl)thiamine diphosphate + Enzyme N6-(lipoyl)lysine <=> [Dihydrolipoyllysine-residue acetyltransferase] S-acetyldihydrolipoyllysine + Thiamin diphosphate (R03270, EC 1.2.4.1). Catalysed by pyruvate dehydrogenase E1 component: aceE.

Name of this pathway: Citrate cycle (TCA cycle) - Candidatus Annandia adelgestsuga
KEGG pathway aade00020
Class: Metabolism > Carbohydrate metabolism

The citrate cycle (TCA cycle, Krebs cycle) is an important aerobic pathway for the final steps of the oxidation of carbohydrates and fatty acids. The cycle starts with acetyl-CoA, the activated form of acetate, derived from glycolysis and pyruvate oxidation for carbohydrates and from beta oxidation of fatty acids. The two-carbon acetyl group in acetyl-CoA is transferred to the four-carbon compound of oxaloacetate to form the six-carbon compound of citrate. In a series of reactions two carbons in citrate are oxidized to CO2 and the reaction pathway supplies NADH for use in the oxidative phosphorylation and other metabolic processes. The pathway also supplies important precursor metabolites including 2-oxoglutarate. At the end of the cycle the remaining four-carbon part is transformed back to oxaloacetate. According to the genome sequence data, many organisms seem to lack genes for the full cycle, but contain genes for specific segments.
